Fatty acid beta-oxidation in Monascus purpureus

Class: Lipid metabolism. Proteins placed by automatic annotation (unreviewed entries).

Member: enoyl-CoA hydratase 2 (EC 4.2.1.119); (3R)-hydroxyacyl-CoA dehydrogenase (EC 1.1.1.n12). Genes: FOX2 (MPDQ_001569, A0A507QRM7)
  a (3R)-3-hydroxyacyl-CoA = a (2E)-enoyl-CoA + H2O [RHEA:26526]
  a (3R)-3-hydroxyacyl-CoA + NAD(+) = a 3-oxoacyl-CoA + NADH + H(+) [RHEA:32711]
Other members. Genes: ECH1 (MPDQ_000343, A0A507QRV8)
